Organism: Chryseobacterium luteum. Proteins placed by automatic annotation (unreviewed entries).

Other members. Genes: IX38_04470 (A0A085ZW86)

Pathway: purine nucleoside salvage (purine metabolism) in Chryseobacterium luteum.
